One subsystem of Frankia_sp._Ccl3_SEED_model (yw595/SEED), a genome-scale metabolic model of Frankia sp.: 5 reactions and 7 genes.

1. GTP 7,8-8,9-dihydrolase, EC 3.5.4.16
   H2O + GTP → Formamidopyrimidine nucleoside triphosphate  (cytosol)
   Genes: (peg.1729) or (peg.4266)

2. Formamidopyrimidine nucleoside triphosphate 7,8-8,9-dihydrolase, EC 3.5.4.16
   H2O + Formamidopyrimidine nucleoside triphosphate ⇌ Formate + H+ + 2,5-Diaminopyrimidine nucleoside triphosphate  (cytosol)
   Genes: (peg.1729) or (peg.4266)

3. GTP 7,8-8,9-dihydrolase, EC 3.5.4.16
   2,5-Diaminopyrimidine nucleoside triphosphate ⇌ 2,5-Diamino-6-(5'-triphosphoryl-3',4'-trihydroxy-2'-oxopentyl)- amino-4-oxopyrimidine  (cytosol)
   Genes: (peg.1729) or (peg.4266)

4. 2-Amino-4-hydroxy-6-(erythro-1,2,3-trihydroxypropyl), EC 3.5.4.16
   2,5-Diamino-6-(5'-triphosphoryl-3',4'-trihydroxy-2'-oxopentyl)- amino-4-oxopyrimidine → H2O + 7,8-Dihydroneopterin 3'-triphosphate  (cytosol)
   Genes: (peg.1729) or (peg.4266)

5. 4a-hydroxytetrahydrobiopterin hydro-lyase, EC 4.2.1.96
   4a-Hydroxytetrahydrobiopterin ⇌ H2O + Dihydrobiopterin  (cytosol)
   Genes: (peg.1796) or (peg.1807 and peg.1809) or (peg.3822) or (peg.4042)

Genes: peg.1729, peg.4266, peg.1796, peg.1807, peg.1809, peg.3822, peg.4042

Subsystem: Pterin biosynthesis